L-serine biosynthesis in Anaerovibrio lipolyticus

Class: Amino-acid biosynthesis. Proteins placed by automatic annotation (unreviewed entries).

Sub-pathway: L-serine from 3-phospho-D-glycerate
Step 1 of 3: phosphoglycerate dehydrogenase (EC 1.1.1.95); 2-oxoglutarate reductase (EC 1.1.1.399). Genes: NZ47_13335 (A0A0B2JMY7)
  (2R)-3-phosphoglycerate + NAD(+) = 3-phosphooxypyruvate + NADH + H(+) [RHEA:12641]
  (R)-2-hydroxyglutarate + NAD(+) = 2-oxoglutarate + NADH + H(+) [RHEA:49612]
Step 2 of 3: phosphoserine transaminase (EC 2.6.1.52). Genes: serC (NZ47_13330, A0A0B2JQ94)
  O-phospho-L-serine + 2-oxoglutarate = 3-phosphooxypyruvate + L-glutamate [RHEA:14329]
  4-(phosphooxy)-L-threonine + 2-oxoglutarate = (R)-3-hydroxy-2-oxo-4-phosphooxybutanoate + L-glutamate [RHEA:16573]
